Oxidoreductases: acting on the CH-CH group of donors (EC 1.3) in the metabolic network bigg_iJR904 of Escherichia coli (strain K12)

- Prephenate dehydrogenase (PPND): NAD(+) + prephenate => NADH + CO2 + 3-(4-hydroxyphenyl)pyruvate [cytoplasm]. Genes: tyrA. EC 1.3.1.12
- 2,3-dihydroxycinnamate dehydrogenase (DHCIND): NAD(+) + Cis-3-(3-carboxyethenyl)-3,5-cyclohexadiene-1,2-diol => NADH + caffeic acid [cytoplasm]. Genes: hcaB. EC 1.3.1.87
- UDP-N-acetylenolpyruvoylglucosamine reductase (UAPGR): NADPH + H(+) + UDP-N-acetyl-3-O-(1-carboxyvinyl)-alpha-D-glucosamine => UDP-N-acetyl-alpha-D-muramate + NADP(+) [cytoplasm]. Genes: murB. EC 1.3.1.98
- 2,3-dihydro-2,3-dihydroxybenzoate dehydrogenase (DHBD): (2S,3S)-2,3-dihydroxy-2,3-dihydrobenzoate + NAD(+) <=> NADH + H(+) + 2,3-dihydroxybenzoate [cytoplasm]. Genes: entA. EC 1.3.1.28
- Succinate dehydrogenase (SUCD1): FAD + succinate => FADH2 + 2 H(+) + fumarate [cytoplasm]. Genes: sdhC and sdhD and sdhA and sdhB. EC 1.3.5.1
- Protoporphyrinogen oxidase (aerobic) (PPPGO): 2 protoporphyrinogen IX + 3 O2 => 2 protoporphyrin IX + 6 H2O [cytoplasm]. Genes: hemG. EC 1.3.3.4
- Sirohydrochlorin dehydrogenase (NAD) (SHCHD2): NAD(+) + Dihydrosirohydrochlorin => NADH + 2 H(+) + sirohydrochlorin [cytoplasm]. Genes: cysG. EC 1.3.1.76
- 2,3-dihydroxyphenylpropionate dehydrogenase (DHPPD): NAD(+) + Cis-3-(3-carboxyethyl)-3,5-cyclohexadiene-1,2-diol => NADH + H(+) + 3-(2,3-dihydroxyphenyl)propanoate [cytoplasm]. Genes: hcaB. EC 1.3.1.87
- Dihydoorotic acid dehydrogenase (quinone8) (DHORD2): ubiquinone-8 + (S)-dihydroorotate => ubiquinol-8 + orotate [cytoplasm]. Genes: pyrD. EC 1.3.5.2
- Coproporphyrinogen oxidase (O2 required) (CPPPGO): 2 H(+) + O2 + coproporphyrinogen III => 2 CO2 + protoporphyrinogen IX + 2 H2O [cytoplasm]. Genes: hemF. EC 1.3.3.3
- Fumarate reductase (FRD3): 2-demethylmenaquinol-8 + fumarate => 2-demethylmenaquinone-8 + succinate [cytoplasm]. Genes: frdA and frdB and frdC and frdD. EC 1.3.99.1
